MapMan bin: Cell wall organisation > sporopollenin > biosynthesis > tetraketide alpha-pyrone reductase (TKPR)
Species: Fragaria vesca
Database: MapMan bin assignment (PLAZA 5.0)
Identifier: 21.8.1.6
Parent bin: Cell wall organisation > sporopollenin > biosynthesis

Genes assigned to this bin (2):
- FvH4_2g17230
- FvH4_4g27430
